Organism: Ancylobacter novellus DSM 506. Proteins placed by automatic annotation (unreviewed entries).

Sub-pathway: phenylpyruvate from prephenate
Step 1 of 1: prephenate dehydratase (EC 4.2.1.51). Genes: Snov_0250 (D7A1W9)
  prephenate + H(+) = 3-phenylpyruvate + CO2 + H2O [RHEA:21648]

Pathway: L-phenylalanine biosynthesis (amino-acid biosynthesis) in Ancylobacter novellus DSM 506.
